Disease: Constipation
Species: Mus musculus
Database: Rat Genome Database disease ontology annotations
Description: A bowel dysfunction that is characterized by infrequent or difficult evacuation of feces.
Identifier: DOID:9001581
Synonyms: Colonic Inertia; Dyschezia
Parent terms: is a Digestive Signs and Symptoms; is a bowel dysfunction
Child terms with annotated genes: FG syndrome (3)
Evidence codes: ISO sequence orthology

Genes annotated directly (138):
- Pogz (pogo transposable element with ZNF domain): ISO from ClinVar PMID:25533962
- Chd7 (chromodomain helicase DNA binding protein 7): ISO from ClinVar PMID:9326634
- Casr (calcium-sensing receptor): ISO from ClinVar PMID:19915295
- Actb (actin, beta): ISO from ClinVar PMID:12325076
- Setbp1 (SET binding protein 1): ISO from ClinVar PMID:20436468
- Polg (polymerase (DNA directed), gamma): ISO from ClinVar PMID:26467025
- Kdm6a (lysine (K)-specific demethylase 6A): ISO from ClinVar PMID:23076834
- Trmu (tRNA 5-methylaminomethyl-2-thiouridylate methyltransferase): ISO from ClinVar PMID:19732863
- Gcg (glucagon): ISO from CTD PMID:12107204
- Ogt (O-linked N-acetylglucosamine (GlcNAc) transferase (UDP-N-acetylglucosamine:polypeptide-N-acetylglucosaminyl transferase)): ISO from ClinVar PMID:12724313
- Tyr (tyrosinase): ISO from ClinVar PMID:1429711
- Kcna1 (potassium voltage-gated channel, shaker-related subfamily, member 1): ISO from ClinVar PMID:23349320
- Cacna1c (calcium channel, voltage-dependent, L type, alpha 1C subunit): ISO from ClinVar PMID:25741868
- Cyfip2 (cytoplasmic FMR1 interacting protein 2): ISO from ClinVar PMID:28492532
- Tet3 (tet methylcytosine dioxygenase 3): ISO from ClinVar PMID:25741868
- Ophn1 (oligophrenin 1): ISO from ClinVar PMID:25741868
- Hnrnpk (heterogeneous nuclear ribonucleoprotein K): ISO from ClinVar PMID:25741868
- Aff4 (AF4/FMR2 family, member 4): ISO from ClinVar PMID:25730767
- Ddx3x (DEAD box helicase 3, X-linked): ISO from ClinVar PMID:25741868
- Gpbar1 (G protein-coupled bile acid receptor 1): ISO from CTD PMID:23041323
- Adgrg1 (adhesion G protein-coupled receptor G1): ISO from ClinVar PMID:15044805
- Deaf1 (DEAF1, transcription factor): ISO from ClinVar PMID:25741868
- Cdk13 (cyclin dependent kinase 13): ISO from ClinVar PMID:25741868
- Hdac2 (histone deacetylase 2): ISO from ClinVar PMID:11302704
- Kcnh1 (potassium voltage-gated channel, subfamily H (eag-related), member 1): ISO from ClinVar PMID:25741868
- Slc12a2 (solute carrier family 12, member 2): ISO from ClinVar PMID:25741868
- Mipep (mitochondrial intermediate peptidase): ISO from ClinVar PMID:25741868
- Sbds (SBDS ribosome maturation factor): ISO from ClinVar PMID:12496757
- Braf (B-Raf proto-oncogene, serine/threonine kinase): ISO from ClinVar PMID:25741868
- Mtfmt (mitochondrial methionyl-tRNA formyltransferase): ISO from ClinVar PMID:21907147
- Tgfb2 (transforming growth factor, beta 2): ISO from ClinVar PMID:25046559
- Cp (ceruloplasmin): ISO from ClinVar PMID:16629161
- Dok7 (docking protein 7): ISO from ClinVar PMID:16794080
- Trp63 (transformation related protein 63): ISO from ClinVar PMID:10535733
- Myt1l (myelin transcription factor 1-like): ISO from ClinVar PMID:25741868
- Megf10 (multiple EGF-like-domains 10): ISO from ClinVar PMID:25741868
- Syngap1 (synaptic Ras GTPase activating protein 1 homolog (rat)): ISO from ClinVar PMID:25741868
- Hcfc1 (host cell factor C1): ISO from ClinVar PMID:28492532
- Igf1r (insulin-like growth factor I receptor): ISO from ClinVar PMID:25741868
- Pomc (pro-opiomelanocortin-alpha): ISO from CTD PMID:3421781
- Tusc3 (tumor suppressor candidate 3): ISO from ClinVar PMID:28492532
- Col5a2 (collagen, type V, alpha 2): ISO from ClinVar PMID:25741868
- Col4a1 (collagen, type IV, alpha 1): ISO from ClinVar PMID:17078022
- Pcgf2 (polycomb group ring finger 2): ISO from ClinVar PMID:25533962
- Gabra3 (gamma-aminobutyric acid type A receptor subunit alpha 3): ISO from ClinVar PMID:27572814
- Atp1a3 (ATPase, Na+/K+ transporting, alpha 3 polypeptide): ISO from ClinVar PMID:25624492
- Zmiz1 (zinc finger, MIZ-type containing 1): ISO from ClinVar PMID:25741868
- Gnas (GNAS complex locus): ISO from ClinVar PMID:11784876
- Kansl1 (KAT8 regulatory NSL complex subunit 1): ISO from ClinVar PMID:24056718
- Pon1 (paraoxonase 1): ISO from CTD PMID:19022366
- Reln (reelin): ISO from ClinVar PMID:28492532
- Lrp5 (low density lipoprotein receptor-related protein 5): ISO from ClinVar PMID:25741868
- Arid1a (AT-rich interaction domain 1A): ISO from ClinVar PMID:25741868
- Stxbp1 (syntaxin binding protein 1): ISO from ClinVar PMID:20887364
- Ugp2 (UDP-glucose pyrophosphorylase 2): ISO from ClinVar PMID:25741868
- Grcc10 (gene rich cluster, C10 gene): ISO from ClinVar PMID:25741868
- Chrnb2 (cholinergic receptor nicotinic beta 2 subunit): ISO from ClinVar PMID:28492532
- Polr3a (polymerase (RNA) III (DNA directed) polypeptide A): ISO from ClinVar PMID:25741868
- Trip12 (thyroid hormone receptor interactor 12): ISO from ClinVar PMID:25741868
- Rab11a (RAB11A, member RAS oncogene family): ISO from ClinVar PMID:25741868
- Slc35a2 (solute carrier family 35 (UDP-galactose transporter), member A2): ISO from ClinVar PMID:25741868
- Tpm2 (tropomyosin 2, beta): ISO from ClinVar PMID:22832343
- Ngly1 (N-glycanase 1): ISO from ClinVar PMID:25741868
- Bmp4 (bone morphogenetic protein 4): ISO from ClinVar PMID:19249007
- Rac3 (Rac family small GTPase 3): ISO from ClinVar PMID:25741868
- Kras (Kras proto-oncogene, GTPase): ISO from ClinVar PMID:25741868
- Rlim (ring finger protein, LIM domain interacting): ISO from ClinVar PMID:25741868
- Osgep (O-sialoglycoprotein endopeptidase): ISO from ClinVar PMID:25741868
- Nipbl (NIPBL cohesin loading factor): ISO from ClinVar PMID:15318302
- Knl1 (kinetochore scaffold 1): ISO from ClinVar PMID:18414213
- Sall1 (spalt like transcription factor 1): ISO from ClinVar PMID:28492532
- Vcp (valosin containing protein): ISO from ClinVar PMID:28492532
- Wac (WW domain containing adaptor with coiled-coil): ISO from ClinVar PMID:25741868
- Gnb1 (guanine nucleotide binding protein (G protein), beta 1): ISO from ClinVar PMID:25741868
- Alg1 (ALG1 chitobiosyldiphosphodolichol beta-mannosyltransferase): ISO from ClinVar PMID:25741868
- Asxl3 (ASXL transcriptional regulator 3): ISO from ClinVar PMID:23383720
- Vwf (Von Willebrand factor): ISO from ClinVar PMID:16985174
- Ndst1 (N-deacetylase/N-sulfotransferase (heparan glucosaminyl) 1): ISO from ClinVar PMID:25741868
- Piezo2 (piezo-type mechanosensitive ion channel component 2): ISO from ClinVar PMID:25741868
- Mir222 (microRNA 222): ISO PMID:33792838
- Kitl (kit ligand): ISO PMID:33792838
- Mtor (mechanistic target of rapamycin kinase): ISO from ClinVar PMID:25741868
- Wdr45 (WD repeat domain 45): ISO from ClinVar PMID:23176820
- Dyrk1a (dual-specificity tyrosine phosphorylation regulated kinase 1a): ISO from ClinVar PMID:25741868
- Hivep2 (human immunodeficiency virus type I enhancer binding protein 2): ISO from ClinVar PMID:28492532
- Mvk (mevalonate kinase): ISO from ClinVar PMID:10369261
- Gk (glycerol kinase): ISO from ClinVar PMID:25741868
- Nexmif (neurite extension and migration factor): ISO from ClinVar PMID:25741868
- Champ1 (chromosome alignment maintaining phosphoprotein 1): ISO from ClinVar PMID:25741869
- Kdm1a (lysine (K)-specific demethylase 1A): ISO from ClinVar PMID:25741868
- Oplah (5-oxoprolinase (ATP-hydrolysing)): ISO from ClinVar PMID:25741868
- Dhtkd1 (dehydrogenase E1 and transketolase domain containing 1): ISO from ClinVar PMID:25741868
- Dync1h1 (dynein cytoplasmic 1 heavy chain 1): ISO from ClinVar PMID:18466635
- Cacna1a (calcium channel, voltage-dependent, P/Q type, alpha 1A subunit): ISO from ClinVar PMID:25741868
- Chd4 (chromodomain helicase DNA binding protein 4): ISO from ClinVar PMID:25741868
- Sacs (sacsin): ISO from ClinVar PMID:25741868
- St3gal5 (ST3 beta-galactoside alpha-2,3-sialyltransferase 5): ISO from ClinVar PMID:25741868
- Col6a1 (collagen, type VI, alpha 1): ISO from ClinVar PMID:25741868
- Grin2b (glutamate receptor, ionotropic, NMDA2B (epsilon 2)): ISO from ClinVar PMID:25741868
- Pura (purine rich element binding protein A): ISO from ClinVar PMID:25741868
- Mitf (melanogenesis associated transcription factor): ISO from ClinVar PMID:10578055
- Gfer (growth factor, augmenter of liver regeneration): ISO from ClinVar PMID:25741868
- Adnp (activity-dependent neuroprotective protein): ISO from ClinVar PMID:25741868
- Kit (Kit proto-oncogene receptor tyrosine kinase): ISO PMID:33792838
- Fgd1 (FYVE, RhoGEF and PH domain containing 1): ISO from ClinVar PMID:19261807
- Scn5a (sodium channel, voltage-gated, type V, alpha): ISO from ClinVar PMID:19694019
- Phip (pleckstrin homology domain interacting protein): ISO from ClinVar PMID:25741868
- Gdnf (glial cell line derived neurotrophic factor): treatment, ISO PMID:35218624
- Nsd2 (nuclear receptor binding SET domain protein 2): ISO from ClinVar PMID:25741868
- Scn2a (sodium channel, voltage-gated, type II, alpha): ISO from ClinVar PMID:23662938
- Kcnq2 (potassium voltage-gated channel, subfamily Q, member 2): ISO from ClinVar PMID:12742592
- Csnk2a1 (casein kinase 2, alpha 1 polypeptide): ISO from ClinVar PMID:11574463
- Mecp2 (methyl CpG binding protein 2): ISO from ClinVar PMID:28186668
- Calm1 (calmodulin 1): ISO from ClinVar PMID:25741868
- Sptbn1 (spectrin beta, non-erythrocytic 1): ISO from ClinVar PMID:25741868
- Creld1 (cysteine-rich with EGF-like domains 1): ISO from ClinVar PMID:25741868
- Spop (speckle-type BTB/POZ protein): ISO from ClinVar PMID:25741868
- Kcnt1 (potassium channel, subfamily T, member 1): ISO from ClinVar PMID:25741868
- Gabrg2 (gamma-aminobutyric acid type A receptor, subunit gamma 2): ISO from ClinVar PMID:25741868
- Bptf (bromodomain PHD finger transcription factor): ISO from ClinVar PMID:28942966
- Crebbp (CREB binding protein): ISO from ClinVar PMID:25741868
- Ppox (protoporphyrinogen oxidase): ISO from ClinVar PMID:25741868
- Med13l (mediator complex subunit 13-like): ISO from ClinVar PMID:25741868
- Cit (citron): ISO from ClinVar PMID:25741868
- Rad51 (RAD51 recombinase): ISO from ClinVar PMID:25741868
- Arid1b (AT-rich interaction domain 1B): ISO from ClinVar PMID:17576681
- Stx1b (syntaxin 1B): ISO from ClinVar PMID:25741868
- Vps13b (vacuolar protein sorting 13B): ISO from ClinVar PMID:25741868
- Bicd2 (BICD cargo adaptor 2): ISO from ClinVar PMID:25741868
- Camk2b (calcium/calmodulin-dependent protein kinase II, beta): ISO from ClinVar PMID:25741868
- Oprm1 (opioid receptor, mu 1): ISO from CTD PMID:27192616
- Cacna1e (calcium channel, voltage-dependent, R type, alpha 1E subunit): ISO from ClinVar PMID:17660294
- Dnah1 (dynein, axonemal, heavy chain 1): ISO from ClinVar PMID:25741868
- Kmt2e (lysine (K)-specific methyltransferase 2E): ISO from ClinVar PMID:25741868
- Ryr3 (ryanodine receptor 3): ISO from ClinVar PMID:10664581
- Rbbp5 (retinoblastoma binding protein 5, histone lysine methyltransferase complex subunit): ISO from ClinVar PMID:25741868
- Actg2 (actin, gamma 2, smooth muscle, enteric): ISO from ClinVar PMID:24676022
- Fgfr3 (fibroblast growth factor receptor 3): ISO from ClinVar PMID:10607835

Genes annotated directly: ISO from ClinVar (33):
- Actg1 (actin, gamma, cytoplasmic 1)
- Bdp1 (B double prime 1, subunit of RNA polymerase III transcription initiation factor IIIB)
- Brwd3 (bromodomain and WD repeat domain containing 3)
- Ctcf (CCCTC-binding factor)
- Dscam (DS cell adhesion molecule)
- Ebf3 (early B cell factor 3)
- Eif2s3x (eukaryotic translation initiation factor 2, subunit 3, structural gene X-linked)
- Eif5a (eukaryotic translation initiation factor 5A)
- Flna (filamin, alpha)
- Gdi1 (GDP dissociation inhibitor 1)
- Kif5b (kinesin family member 5B)
- Kmt2a (lysine (K)-specific methyltransferase 2A)
- Kmt5b (lysine methyltransferase 5B)
- Las1l (LAS1-like (S. cerevisiae))
- Pax9 (paired box 9)
- Phf8 (PHD finger protein 8)
- Pls1 (plastin 1 (I-isoform))
- Ppp2r5d (protein phosphatase 2, regulatory subunit B', delta)
- Prps1 (phosphoribosyl pyrophosphate synthetase 1)
- Ptchd1 (patched domain containing 1)
- Rere (arginine glutamic acid dipeptide (RE) repeats)
- Shank1 (SH3 and multiple ankyrin repeat domains 1)
- Shank3 (SH3 and multiple ankyrin repeat domains 3)
- Slc9a1 (solute carrier family 9 (sodium/hydrogen exchanger), member 1)
- Sos1 (SOS Ras/Rac guanine nucleotide exchange factor 1)
- Sox5 (SRY (sex determining region Y)-box 5)
- Stag2 (STAG2 cohesin complex component)
- Taf1 (TATA-box binding protein associated factor 1)
- Tcf20 (transcription factor 20)
- Tcf4 (transcription factor 4)
- Tgds (TDP-glucose 4,6-dehydratase)
- Ube2a (ubiquitin-conjugating enzyme E2A)
- Unc80 (unc-80, NALCN activator)

Further genes annotated to more specific terms (2):
- Med12 (mediator complex subunit 12)
- Cask (calcium/calmodulin dependent serine protein kinase)
